Coenzyme F0 biosynthesis in Saccharopolyspora aridisoli

Class: Cofactor biosynthesis. Proteins placed by automatic annotation (unreviewed entries).

Member: 5-amino-6-(D-ribitylamino)uracil--L-tyrosine 4-hydroxyphenyl transferase (EC 2.5.1.147); 7,8-didemethyl-8-hydroxy-5-deazariboflavin synthase (EC 4.3.1.32). Genes: E1161_12040 (A0A4R4UTM7)
  5-amino-6-(D-ribitylamino)uracil + L-tyrosine + S-adenosyl-L-methionine = 5-amino-5-(4-hydroxybenzyl)-6-(D-ribitylimino)-5,6-dihydrouracil + 2-iminoacetate + 5'-deoxyadenosine + L-methionine + H(+) [RHEA:55200]
  5-amino-5-(4-hydroxybenzyl)-6-(D-ribitylimino)-5,6-dihydrouracil + S-adenosyl-L-methionine = 7,8-didemethyl-8-hydroxy-5-deazariboflavin + 5'-deoxyadenosine + L-methionine + NH4(+) + H(+) [RHEA:55204]
